Organism: Manihot esculenta
Source: CassavaCyc table of unknown date (computationally predicted pathway/genome database)

Steps:
1. formaldehyde + glutathione => S-(hydroxymethyl)glutathione (EC 4.4.1.22; spontaneous)
   enzyme: S-(hydroxymethyl)glutathione synthase, encoded by Manes.12G039100, Manes.13G038500
2. S-(hydroxymethyl)glutathione + NAD(P)+ => S-formylglutathione + NAD(P)H + H+ (EC 1.1.1.284)
   enzyme: formaldehyde dehydrogenase, encoded by Manes.12G039100, Manes.13G038500
3. S-formylglutathione + H2O => H+ + formate + glutathione (EC 3.1.2.12)
   enzyme: S-formylglutathione hydrolase, encoded by Manes.08G052000

Genes (3): Manes.12G039100, Manes.13G038500, Manes.08G052000

The pathway described above is: formaldehyde oxidation II (glutathione-dependent)

Identifier: PWY-1801
Synonyms: formaldehyde oxidation II (GSH-dependent)
Pathway class: Formaldehyde Oxidation
Evidence in the reference record: experimental

Summary (from the reference record of this pathway):
This pathway is required for the detoxification of formaldehyde and occurs in both bacteria and eukaryotes. Two enzymes involved in this pathway have been characterized in Arabidopsis thaliana: S-formylglutathione hydrolase [PMID 11888210] and glutathione-dependent formaldehyde dehydrogenase [PMID 8944774, 17087482].
